Molybdopterin biosynthesis in Porcincola intestinalis

Class: Cofactor biosynthesis. Proteins placed by automatic annotation (unreviewed entries).

Member: molybdopterin molybdotransferase (EC 2.10.1.1). Genes: FYJ35_08385 (A0A6L5X6C1)
  adenylyl-molybdopterin + molybdate = Mo-molybdopterin + AMP + H(+) [RHEA:35047]
Member: GTP 3',8-cyclase (EC 4.1.99.22). Genes: FYJ35_08375 (A0A6L5X6F3)
  GTP + AH2 + S-adenosyl-L-methionine = (8S)-3',8-cyclo-7,8-dihydroguanosine 5'-triphosphate + 5'-deoxyadenosine + L-methionine + A + H(+) [RHEA:49576]
Member: cyclic pyranopterin monophosphate synthase (EC 4.6.1.17). Genes: moaC (FYJ35_08390, A0A6L5X6M0)
  (8S)-3',8-cyclo-7,8-dihydroguanosine 5'-triphosphate = cyclic pyranopterin phosphate + diphosphate [RHEA:49580]
Other members. Genes: FYJ35_08380 (A0A6L5X7R5)
